Iron uptake and transport in root vascular system

Organism: Cyanidioschyzon merolae
Source: Plant Reactome R-CME-9025727; GO: iron ion transport (GO:0006826)

Inferred computationally, by protein orthology, from the curated rice pathway; names of forms and residue numbers follow that pathway's proteins.

Parent pathway: Response to iron deficiency

Steps:

Reaction 1: Fe(II) influx through NRAMP1 membrane transporter
Inputs: Fe2+ [extracellular region]
Outputs: Fe2+ [cytosol]
Catalyst: CYME_CML262C [plasma membrane], iron ion transmembrane transporter activity

Members (1): CYME_CML262C